Organism: Leptotrichia shahii. Proteins placed by automatic annotation (unreviewed entries).

Sub-pathway: (S)-tetrahydrodipicolinate from L-aspartate
Step 1 of 4: aspartate kinase (EC 2.7.2.4). Genes: JCM16776_1179 (A0A510JNN3), JCM16776_0805 (A0A510JQE6)
  L-aspartate + ATP = 4-phospho-L-aspartate + ADP [RHEA:23776]
Step 2 of 4: aspartate-semialdehyde dehydrogenase (EC 1.2.1.11). Genes: asd (JCM16776_0673, A0A510JS33)
  L-aspartate 4-semialdehyde + phosphate + NADP(+) = 4-phospho-L-aspartate + NADPH + H(+) [RHEA:24284]
Step 3 of 4: 4-hydroxy-tetrahydrodipicolinate synthase (EC 4.3.3.7). Genes: dapA (JCM16776_1176, A0A510JP05)
  L-aspartate 4-semialdehyde + pyruvate = (2S,4S)-4-hydroxy-2,3,4,5-tetrahydrodipicolinate + H2O + H(+) [RHEA:34171]
Step 4 of 4: 4-hydroxy-tetrahydrodipicolinate reductase (EC 1.17.1.8). Genes: dapB (JCM16776_0466, A0A510JLM4)
  (S)-2,3,4,5-tetrahydrodipicolinate + NAD(+) + H2O = (2S,4S)-4-hydroxy-2,3,4,5-tetrahydrodipicolinate + NADH + H(+) [RHEA:35323]
  (S)-2,3,4,5-tetrahydrodipicolinate + NADP(+) + H2O = (2S,4S)-4-hydroxy-2,3,4,5-tetrahydrodipicolinate + NADPH + H(+) [RHEA:35331]

Sub-pathway: DL-2,6-diaminopimelate from LL-2,6-diaminopimelate
Step 1 of 1: diaminopimelate epimerase (EC 5.1.1.7). Genes: dapF (JCM16776_1177, A0A510JPE9)
  (2S,6S)-2,6-diaminopimelate = meso-2,6-diaminopimelate [RHEA:15393]

Sub-pathway: L-lysine from DL-2,6-diaminopimelate
Step 1 of 1: diaminopimelate decarboxylase (EC 4.1.1.20). Genes: lysA (JCM16776_1180, A0A510JNN8)
  meso-2,6-diaminopimelate + H(+) = L-lysine + CO2 [RHEA:15101]

Pathway: L-lysine biosynthesis via DAP pathway (amino-acid biosynthesis) in Leptotrichia shahii.
